Steroid biosynthesis in Kluyveromyces lactis
Subsystem of Kluyveromyces_lactis (Yeast-Species-GEMs, models), a genome-scale metabolic model of Kluyveromyces lactis. It holds 113 reactions and 23 genes.

- oleoyl-CoA + episterol <=> CoA + episteryl oleate in the endoplasmic reticulum membrane. acyl-CoA:sterol acyltransferase (oleoyl-CoA:episterol), ER membrane (EC 2.3.1.26), encoded by ARE1 [YCR048W].
- oleoyl-CoA + ergosterol <=> CoA + ergosteryl oleate in the endoplasmic reticulum membrane. acyl-CoA:sterol acyltransferase (oleoyl-CoA:ergosterol), ER membrane (EC 2.3.1.26), encoded by ARE1 [YCR048W] or ARE2 [Q6CTY2_KLULA].
- oleoyl-CoA + fecosterol <=> CoA + fecosteryl oleate in the endoplasmic reticulum membrane. acyl-CoA:sterol acyltransferase (oleoyl-CoA:fecosterol), ER membrane (EC 2.3.1.26), encoded by ARE1 [YCR048W].
- oleoyl-CoA + lanosterol <=> CoA + lanosteryl oleate in the endoplasmic reticulum membrane. acyl-CoA:sterol acyltransferase (oleoyl-CoA:lanosterol), ER membrane (EC 2.3.1.26), encoded by ARE1 [YCR048W].
- oleoyl-CoA + zymosterol <=> CoA + zymosteryl oleate in the endoplasmic reticulum membrane. acyl-CoA:sterol acyltransferase (oleoyl-CoA:zymosterol), ER membrane (EC 2.3.1.26), encoded by ARE1 [YCR048W].
- palmitoleoyl-CoA(4-) + episterol <=> CoA + episteryl palmitoleate in the endoplasmic reticulum membrane. acyl-CoA:sterol acyltransferase (palmitoleoyl-CoA:episterol), ER membrane (EC 2.3.1.26), encoded by ARE1 [YCR048W].
- palmitoleoyl-CoA(4-) + ergosterol <=> CoA + ergosteryl palmitoleate in the endoplasmic reticulum membrane. acyl-CoA:sterol acyltransferase (palmitoleoyl-CoA:ergosterol), ER membrane (EC 2.3.1.26), encoded by ARE1 [YCR048W] or ARE2 [Q6CTY2_KLULA].
- palmitoleoyl-CoA(4-) + fecosterol <=> CoA + fecosteryl palmitoleate in the endoplasmic reticulum membrane. acyl-CoA:sterol acyltransferase (palmitoleoyl-CoA:fecosterol), ER membrane (EC 2.3.1.26), encoded by ARE1 [YCR048W].
- palmitoleoyl-CoA(4-) + lanosterol <=> CoA + lanosteryl palmitoleate in the endoplasmic reticulum membrane. acyl-CoA:sterol acyltransferase (palmitoleoyl-CoA:lanosterol), ER membrane (EC 2.3.1.26), encoded by ARE1 [YCR048W].
- palmitoleoyl-CoA(4-) + zymosterol <=> CoA + zymosteryl palmitoleate in the endoplasmic reticulum membrane. acyl-CoA:sterol acyltransferase (palmitoleoyl-CoA:zymosterol), ER membrane (EC 2.3.1.26), encoded by ARE1 [YCR048W].
- 4alpha-methylzymosterol + H+ + NADPH + oxygen => H2O + NADP(+) + zymosterol intermediate 1a in the cytoplasm. C-4 methyl sterol oxidase (EC 1.14.13.72), encoded by ERG25 [Q6CVZ9_KLULA].
- NADP(+) + zymosterol intermediate 1c => CO2 + H+ + NADPH + zymosterol intermediate 2 in the cytoplasm. C-3 sterol dehydrogenase (EC 1.1.1.170), encoded by ERG26 [Q6CSR4_KLULA].
- H+ + NADPH + oxygen + zymosterol intermediate 1a => 2 H2O + NADP(+) + zymosterol intermediate 1b in the cytoplasm. C-4 methyl sterol oxidase (EC 1.14.13.72), encoded by ERG25 [Q6CVZ9_KLULA].
- H+ + NADPH + oxygen + zymosterol intermediate 1b => H2O + NADP(+) + zymosterol intermediate 1c in the cytoplasm. C-4 methyl sterol oxidase (EC 1.14.13.72), encoded by ERG25 [Q6CVZ9_KLULA].
- ergosta-5,7,22,24(28)-tetraen-3beta-ol + H+ + NADPH => ergosterol + NADP(+) in the endoplasmic reticulum. C-s24 sterol reductase (EC 1.3.1.71), encoded by ERG4 [Q6CXW6_KLULA].
- (S)-2,3-epoxysqualene => lanosterol in the cytoplasm. lanosterol synthase (EC 5.4.99.7), encoded by ERG7 [Q6CVQ7_KLULA].
- 2 H+ + lanosterol + 3 NADPH + 3 oxygen => 4,4-dimethyl-5alpha-cholesta-8,14,24-trien-3beta-ol + formate + 4 H2O + 3 NADP(+) in the cytoplasm. cytochrome P450 lanosterol 14-alpha-demethylase (NADP) (EC 1.14.13.70, 1.6.2.4), encoded by ERG11 [Q6CPN0_KLULA] and NCP1 [Q6CRI8_KLULA].
- 4,4-dimethyl-5alpha-cholesta-8,14,24-trien-3beta-ol + H+ + NADPH => 14-demethyllanosterol + NADP(+) in the cytoplasm. C-14 sterol reductase (EC 1.3.1.70), encoded by ERG24 [Q6CTJ5_KLULA].
- 14-demethyllanosterol + 3 H+ + 3 NADPH + 3 oxygen => 4beta-methylzymosterol-4alpha-carboxylic acid + 4 H2O + 3 NADP(+) in the cytoplasm. C-4 sterol methyl oxidase (4,4-dimethylzymosterol) (EC 1.14.13.72), encoded by ERG25 [Q6CVZ9_KLULA].
- 4beta-methylzymosterol-4alpha-carboxylic acid + NAD => 3-dehydro-4-methylzymosterol + CO2 + H+ + NADH in the cytoplasm. C-3 sterol dehydrogenase (4-methylzymosterol) (EC 1.1.1.170), encoded by ERG26 [Q6CSR4_KLULA].
- S-adenosyl-L-methionine + zymosterol => fecosterol + H+ + S-adenosyl-L-homocysteine in the cytoplasm. S-adenosyl-methionine delta-24-sterol-c-methyltransferase (EC 2.1.1.41), encoded by ERG6 [ERG6_KLULA].
- fecosterol => episterol in the cytoplasm. C-8 sterol isomerase (EC 5.-.-.-), encoded by ERG2 [Q6CL22_KLULA].
- episterol + H+ + NADPH + oxygen => ergosta-5,7,24(28)-trien-3beta-ol + 2 H2O + NADP(+) in the cytoplasm. C-5 sterol desaturase (EC 1.14.19.20), encoded by ERG3 [Q6CKQ7_KLULA].
- ergosta-5,7,24(28)-trien-3beta-ol + H+ + NADPH + oxygen => ergosta-5,7,22,24(28)-tetraen-3beta-ol + 2 H2O + NADP(+) in the cytoplasm. C-22 sterol desaturase (NADP) (EC 1.14.19.41), encoded by ERG5 [Q6CR77_KLULA].
- H+ + NADH + oxygen + squalene => (S)-2,3-epoxysqualene + H2O + NAD in the endoplasmic reticulum. squalene epoxidase (NAD) (EC 1.14.14.17), encoded by ERG1 [Q6CJX6_KLULA].
- H+ + NADPH + oxygen + squalene => (S)-2,3-epoxysqualene + H2O + NADP(+) in the endoplasmic reticulum. squalene epoxidase (NADP) (EC 1.14.14.17), encoded by ERG1 [Q6CJX6_KLULA].
- 2 farnesyl diphosphate + H+ + NADPH => 2 diphosphate + NADP(+) + squalene in the cytoplasm. squalene synthase (EC 2.5.1.21), encoded by ERG9 [Q6CRI2_KLULA].
- oleoyl-CoA + 1-acyl-sn-glycerol 3-phosphate (16:0) => CoA + phosphatidate (1-16:0, 2-18:1) in the lipid particle. 1-acyl-sn-glycerol-3-phosphate acyltransferase (1-16:0, 2-18:1), lipid particle (EC 2.3.1.51, 3.1.1.3), encoded by SLC1 [Q6CPY5_KLULA] or TGL4 [Q6CXK3_KLULA] or TGL5 [YOR081C].
- oleoyl-CoA + 1-acyl-sn-glycerol 3-phosphate (16:1) => CoA + phosphatidate (1-16:1, 2-18:1) in the lipid particle. 1-acyl-sn-glycerol-3-phosphate acyltransferase (1-16:1, 2-18:1), lipid particle (EC 2.3.1.51, 3.1.1.3), encoded by SLC1 [Q6CPY5_KLULA] or TGL4 [Q6CXK3_KLULA] or TGL5 [YOR081C].
- oleoyl-CoA + 1-acyl-sn-glycerol 3-phosphate (18:0) => CoA + phosphatidate (1-18:0, 2-18:1) in the lipid particle. 1-acyl-sn-glycerol-3-phosphate acyltransferase (1-18:0, 2-18:1), lipid particle (EC 2.3.1.51, 3.1.1.3), encoded by SLC1 [Q6CPY5_KLULA] or TGL4 [Q6CXK3_KLULA] or TGL5 [YOR081C].
- oleoyl-CoA + 1-acyl-sn-glycerol 3-phosphate (18:1) => CoA + phosphatidate (1-18:1, 2-18:1) in the lipid particle. 1-acyl-sn-glycerol-3-phosphate acyltransferase (1-18:1, 2-18:1), lipid particle (EC 2.3.1.51, 3.1.1.3), encoded by SLC1 [Q6CPY5_KLULA] or TGL4 [Q6CXK3_KLULA] or TGL5 [YOR081C].
- palmitoyl-CoA + diglyceride (1-16:0, 2-16:1) => CoA + triglyceride (1-16:0, 2-16:1, 3-16:0) in the endoplasmic reticulum membrane. diacylglycerol acyltransferase (1-16:0, 2-16:1, 3-16:0), ER membrane (EC 2.3.1.20, 2.3.1.22, 2.3.1.26), encoded by ARE1 [YCR048W] or ARE2 [Q6CTY2_KLULA] or DGA1 [Q6CKF1_KLULA].
- palmitoyl-CoA + diglyceride (1-16:0, 2-18:1) => CoA + triglyceride (1-16:0, 2-18:1, 3-16:0) in the endoplasmic reticulum membrane. diacylglycerol acyltransferase (1-16:0, 2-18:1, 3-16:0), ER membrane (EC 2.3.1.20, 2.3.1.22, 2.3.1.26), encoded by ARE1 [YCR048W] or ARE2 [Q6CTY2_KLULA] or DGA1 [Q6CKF1_KLULA].
- palmitoyl-CoA + diglyceride (1-16:1, 2-16:1) => CoA + triglyceride (1-16:1, 2-16:1, 3-16:0) in the endoplasmic reticulum membrane. diacylglycerol acyltransferase (1-16:1, 2-16:1, 3-16:0), ER membrane (EC 2.3.1.20, 2.3.1.22, 2.3.1.26), encoded by ARE1 [YCR048W] or ARE2 [Q6CTY2_KLULA] or DGA1 [Q6CKF1_KLULA].
- palmitoyl-CoA + diglyceride (1-16:1, 2-18:1) => CoA + triglyceride (1-16:1, 2-18:1, 3-16:0) in the endoplasmic reticulum membrane. diacylglycerol acyltransferase (1-16:1, 2-18:1, 3-16:0), ER membrane (EC 2.3.1.20, 2.3.1.22, 2.3.1.26), encoded by ARE1 [YCR048W] or ARE2 [Q6CTY2_KLULA] or DGA1 [Q6CKF1_KLULA].
- palmitoyl-CoA + diglyceride (1-18:0, 2-16:1) => CoA + triglyceride (1-18:0, 2-16:1, 3-16:0) in the endoplasmic reticulum membrane. diacylglycerol acyltransferase (1-18:0, 2-16:1, 3-16:0), ER membrane (EC 2.3.1.20, 2.3.1.22, 2.3.1.26), encoded by ARE1 [YCR048W] or ARE2 [Q6CTY2_KLULA] or DGA1 [Q6CKF1_KLULA].
- palmitoyl-CoA + diglyceride (1-18:0, 2-18:1) => CoA + triglyceride (1-18:0, 2-18:1, 3-16:0) in the endoplasmic reticulum membrane. diacylglycerol acyltransferase (1-18:0, 2-18:1, 3-16:0), ER membrane (EC 2.3.1.20, 2.3.1.22, 2.3.1.26), encoded by ARE1 [YCR048W] or ARE2 [Q6CTY2_KLULA] or DGA1 [Q6CKF1_KLULA].
- palmitoyl-CoA + diglyceride (1-18:1, 2-16:1) => CoA + triglyceride (1-18:1, 2-16:1, 3-16:0) in the endoplasmic reticulum membrane. diacylglycerol acyltransferase (1-18:1, 2-16:1, 3-16:0), ER membrane (EC 2.3.1.20, 2.3.1.22, 2.3.1.26), encoded by ARE1 [YCR048W] or ARE2 [Q6CTY2_KLULA] or DGA1 [Q6CKF1_KLULA].
- palmitoyl-CoA + diglyceride (1-18:1, 2-18:1) => CoA + triglyceride (1-18:1, 2-18:1, 3-16:0) in the endoplasmic reticulum membrane. diacylglycerol acyltransferase (1-18:1, 2-18:1, 3-16:0), ER membrane (EC 2.3.1.20, 2.3.1.22, 2.3.1.26), encoded by ARE1 [YCR048W] or ARE2 [Q6CTY2_KLULA] or DGA1 [Q6CKF1_KLULA].
- palmitoleoyl-CoA(4-) + diglyceride (1-16:0, 2-16:1) => CoA + triglyceride (1-16:0, 2-16:1, 3-16:1) in the endoplasmic reticulum membrane. diacylglycerol acyltransferase (1-16:0, 2-16:1, 3-16:1), ER membrane (EC 2.3.1.20, 2.3.1.22, 2.3.1.26), encoded by ARE1 [YCR048W] or ARE2 [Q6CTY2_KLULA] or DGA1 [Q6CKF1_KLULA].
- palmitoleoyl-CoA(4-) + diglyceride (1-16:0, 2-18:1) => CoA + triglyceride (1-16:0, 2-18:1, 3-16:1) in the endoplasmic reticulum membrane. diacylglycerol acyltransferase (1-16:0, 2-18:1, 3-16:1), ER membrane (EC 2.3.1.20, 2.3.1.22, 2.3.1.26), encoded by ARE1 [YCR048W] or ARE2 [Q6CTY2_KLULA] or DGA1 [Q6CKF1_KLULA].
- palmitoleoyl-CoA(4-) + diglyceride (1-16:1, 2-16:1) => CoA + triglyceride (1-16:1, 2-16:1, 3-16:1) in the endoplasmic reticulum membrane. diacylglycerol acyltransferase (1-16:1, 2-16:1, 3-16:1), ER membrane (EC 2.3.1.20, 2.3.1.22, 2.3.1.26), encoded by ARE1 [YCR048W] or ARE2 [Q6CTY2_KLULA] or DGA1 [Q6CKF1_KLULA].
- palmitoleoyl-CoA(4-) + diglyceride (1-16:1, 2-18:1) => CoA + triglyceride (1-16:1, 2-18:1, 3-16:1) in the endoplasmic reticulum membrane. diacylglycerol acyltransferase (1-16:1, 2-18:1, 3-16:1), ER membrane (EC 2.3.1.20, 2.3.1.22, 2.3.1.26), encoded by ARE1 [YCR048W] or ARE2 [Q6CTY2_KLULA] or DGA1 [Q6CKF1_KLULA].
- palmitoleoyl-CoA(4-) + diglyceride (1-18:0, 2-16:1) => CoA + triglyceride (1-18:0, 2-16:1, 3-16:1) in the endoplasmic reticulum membrane. diacylglycerol acyltransferase (1-18:0, 2-16:1, 3-16:1), ER membrane (EC 2.3.1.20, 2.3.1.22, 2.3.1.26), encoded by ARE1 [YCR048W] or ARE2 [Q6CTY2_KLULA] or DGA1 [Q6CKF1_KLULA].
- palmitoleoyl-CoA(4-) + diglyceride (1-18:0, 2-18:1) => CoA + triglyceride (1-18:0, 2-18:1, 3-16:1) in the endoplasmic reticulum membrane. diacylglycerol acyltransferase (1-18:0, 2-18:1, 3-16:1), ER membrane (EC 2.3.1.20, 2.3.1.22, 2.3.1.26), encoded by ARE1 [YCR048W] or ARE2 [Q6CTY2_KLULA] or DGA1 [Q6CKF1_KLULA].
- palmitoleoyl-CoA(4-) + diglyceride (1-18:1, 2-16:1) => CoA + triglyceride (1-18:1, 2-16:1, 3-16:1) in the endoplasmic reticulum membrane. diacylglycerol acyltransferase (1-18:1, 2-16:1, 3-16:1), ER membrane (EC 2.3.1.20, 2.3.1.22, 2.3.1.26), encoded by ARE1 [YCR048W] or ARE2 [Q6CTY2_KLULA] or DGA1 [Q6CKF1_KLULA].
- palmitoleoyl-CoA(4-) + diglyceride (1-18:1, 2-18:1) => CoA + triglyceride (1-18:1, 2-18:1, 3-16:1) in the endoplasmic reticulum membrane. diacylglycerol acyltransferase (1-18:1, 2-18:1, 3-16:1), ER membrane (EC 2.3.1.20, 2.3.1.22, 2.3.1.26), encoded by ARE1 [YCR048W] or ARE2 [Q6CTY2_KLULA] or DGA1 [Q6CKF1_KLULA].
- stearoyl-CoA + diglyceride (1-16:0, 2-16:1) => CoA + triglyceride (1-16:0, 2-16:1, 3-18:0) in the endoplasmic reticulum membrane. diacylglycerol acyltransferase (1-16:0, 2-16:1, 3-18:0), ER membrane (EC 2.3.1.20, 2.3.1.22, 2.3.1.26), encoded by ARE1 [YCR048W] or ARE2 [Q6CTY2_KLULA] or DGA1 [Q6CKF1_KLULA].
- stearoyl-CoA + diglyceride (1-16:0, 2-18:1) => CoA + triglyceride (1-16:0, 2-18:1, 3-18:0) in the endoplasmic reticulum membrane. diacylglycerol acyltransferase (1-16:0, 2-18:1, 3-18:0), ER membrane (EC 2.3.1.20, 2.3.1.22, 2.3.1.26), encoded by ARE1 [YCR048W] or ARE2 [Q6CTY2_KLULA] or DGA1 [Q6CKF1_KLULA].
- stearoyl-CoA + diglyceride (1-16:1, 2-16:1) => CoA + triglyceride (1-16:1, 2-16:1, 3-18:0) in the endoplasmic reticulum membrane. diacylglycerol acyltransferase (1-16:1, 2-16:1, 3-18:0), ER membrane (EC 2.3.1.20, 2.3.1.22, 2.3.1.26), encoded by ARE1 [YCR048W] or ARE2 [Q6CTY2_KLULA] or DGA1 [Q6CKF1_KLULA].
- stearoyl-CoA + diglyceride (1-16:1, 2-18:1) => CoA + triglyceride (1-16:1, 2-18:1, 3-18:0) in the endoplasmic reticulum membrane. diacylglycerol acyltransferase (1-16:1, 2-18:1, 3-18:0), ER membrane (EC 2.3.1.20, 2.3.1.22, 2.3.1.26), encoded by ARE1 [YCR048W] or ARE2 [Q6CTY2_KLULA] or DGA1 [Q6CKF1_KLULA].
- stearoyl-CoA + diglyceride (1-18:0, 2-16:1) => CoA + triglyceride (1-18:0, 2-16:1, 3-18:0) in the endoplasmic reticulum membrane. diacylglycerol acyltransferase (1-18:0, 2-16:1, 3-18:0), ER membrane (EC 2.3.1.20, 2.3.1.22, 2.3.1.26), encoded by ARE1 [YCR048W] or ARE2 [Q6CTY2_KLULA] or DGA1 [Q6CKF1_KLULA].
- stearoyl-CoA + diglyceride (1-18:0, 2-18:1) => CoA + triglyceride (1-18:0, 2-18:1, 3-18:0) in the endoplasmic reticulum membrane. diacylglycerol acyltransferase (1-18:0, 2-18:1, 3-18:0), ER membrane (EC 2.3.1.20, 2.3.1.22, 2.3.1.26), encoded by ARE1 [YCR048W] or ARE2 [Q6CTY2_KLULA] or DGA1 [Q6CKF1_KLULA].
- stearoyl-CoA + diglyceride (1-18:1, 2-16:1) => CoA + triglyceride (1-18:1, 2-16:1, 3-18:0) in the endoplasmic reticulum membrane. diacylglycerol acyltransferase (1-18:1, 2-16:1, 3-18:0), ER membrane (EC 2.3.1.20, 2.3.1.22, 2.3.1.26), encoded by ARE1 [YCR048W] or ARE2 [Q6CTY2_KLULA] or DGA1 [Q6CKF1_KLULA].
- stearoyl-CoA + diglyceride (1-18:1, 2-18:1) => CoA + triglyceride (1-18:1, 2-18:1, 3-18:0) in the endoplasmic reticulum membrane. diacylglycerol acyltransferase (1-18:1, 2-18:1, 3-18:0), ER membrane (EC 2.3.1.20, 2.3.1.22, 2.3.1.26), encoded by ARE1 [YCR048W] or ARE2 [Q6CTY2_KLULA] or DGA1 [Q6CKF1_KLULA].
- oleoyl-CoA + diglyceride (1-16:0, 2-16:1) => CoA + triglyceride (1-16:0, 2-16:1, 3-18:1) in the endoplasmic reticulum membrane. diacylglycerol acyltransferase (1-16:0, 2-16:1, 3-18:1), ER membrane (EC 2.3.1.20, 2.3.1.22, 2.3.1.26), encoded by ARE1 [YCR048W] or ARE2 [Q6CTY2_KLULA] or DGA1 [Q6CKF1_KLULA].
- oleoyl-CoA + diglyceride (1-16:0, 2-18:1) => CoA + triglyceride (1-16:0, 2-18:1, 3-18:1) in the endoplasmic reticulum membrane. diacylglycerol acyltransferase (1-16:0, 2-18:1, 3-18:1), ER membrane (EC 2.3.1.20, 2.3.1.22, 2.3.1.26), encoded by ARE1 [YCR048W] or ARE2 [Q6CTY2_KLULA] or DGA1 [Q6CKF1_KLULA].
- oleoyl-CoA + diglyceride (1-16:1, 2-16:1) => CoA + triglyceride (1-16:1, 2-16:1, 3-18:1) in the endoplasmic reticulum membrane. diacylglycerol acyltransferase (1-16:1, 2-16:1, 3-18:1), ER membrane (EC 2.3.1.20, 2.3.1.22, 2.3.1.26), encoded by ARE1 [YCR048W] or ARE2 [Q6CTY2_KLULA] or DGA1 [Q6CKF1_KLULA].
- oleoyl-CoA + diglyceride (1-16:1, 2-18:1) => CoA + triglyceride (1-16:1, 2-18:1, 3-18:1) in the endoplasmic reticulum membrane. diacylglycerol acyltransferase (1-16:1, 2-18:1, 3-18:1), ER membrane (EC 2.3.1.20, 2.3.1.22, 2.3.1.26), encoded by ARE1 [YCR048W] or ARE2 [Q6CTY2_KLULA] or DGA1 [Q6CKF1_KLULA].
- oleoyl-CoA + diglyceride (1-18:0, 2-16:1) => CoA + triglyceride (1-18:0, 2-16:1, 3-18:1) in the endoplasmic reticulum membrane. diacylglycerol acyltransferase (1-18:0, 2-16:1, 3-18:1), ER membrane (EC 2.3.1.20, 2.3.1.22, 2.3.1.26), encoded by ARE1 [YCR048W] or ARE2 [Q6CTY2_KLULA] or DGA1 [Q6CKF1_KLULA].
- oleoyl-CoA + diglyceride (1-18:0, 2-18:1) => CoA + triglyceride (1-18:0, 2-18:1, 3-18:1) in the endoplasmic reticulum membrane. diacylglycerol acyltransferase (1-18:0, 2-18:1, 3-18:1), ER membrane (EC 2.3.1.20, 2.3.1.22, 2.3.1.26), encoded by ARE1 [YCR048W] or ARE2 [Q6CTY2_KLULA] or DGA1 [Q6CKF1_KLULA].
- oleoyl-CoA + diglyceride (1-18:1, 2-16:1) => CoA + triglyceride (1-18:1, 2-16:1, 3-18:1) in the endoplasmic reticulum membrane. diacylglycerol acyltransferase (1-18:1, 2-16:1, 3-18:1), ER membrane (EC 2.3.1.20, 2.3.1.22, 2.3.1.26), encoded by ARE1 [YCR048W] or ARE2 [Q6CTY2_KLULA] or DGA1 [Q6CKF1_KLULA].
- oleoyl-CoA + diglyceride (1-18:1, 2-18:1) => CoA + triglyceride (1-18:1, 2-18:1, 3-18:1) in the endoplasmic reticulum membrane. diacylglycerol acyltransferase (1-18:1, 2-18:1, 3-18:1), ER membrane (EC 2.3.1.20, 2.3.1.22, 2.3.1.26), encoded by ARE1 [YCR048W] or ARE2 [Q6CTY2_KLULA] or DGA1 [Q6CKF1_KLULA].
- ergosteryl palmitoleate + H2O => ergosterol + H+ + palmitoleate in the lipid particle. ergosteryl ester hydrolase (16:1), lipid particle (EC 3.1.1.13), encoded by KLLA0_F15576g [Q6CJV9_KLULA].
- H2O + ergosteryl oleate => ergosterol + H+ + oleate in the lipid particle. ergosteryl ester hydrolase (18:1), lipid particle (EC 3.1.1.13), encoded by KLLA0_F15576g [Q6CJV9_KLULA].
- triglyceride (1-16:0, 2-16:1, 3-16:0) + H2O => H+ + palmitate + diglyceride (1-16:0, 2-16:1) in the lipid particle. TAG lipase (1-16:0, 2-16:1, 3-16:0), lipid particle (EC 3.1.1.-, 3.1.1.3), encoded by LDH1 [Q6CM48_KLULA] or TGL4 [Q6CXK3_KLULA] or TGL3 [Q6CX94_KLULA] or TGL5 [YOR081C] or ATG15 [Q6CU01_KLULA].
- triglyceride (1-16:0, 2-16:1, 3-16:1) + H2O => H+ + palmitoleate + diglyceride (1-16:0, 2-16:1) in the lipid particle. TAG lipase (1-16:0, 2-16:1, 3-16:1), lipid particle (EC 3.1.1.-, 3.1.1.3), encoded by LDH1 [Q6CM48_KLULA] or TGL4 [Q6CXK3_KLULA] or TGL3 [Q6CX94_KLULA] or TGL5 [YOR081C].
- triglyceride (1-16:0, 2-16:1, 3-18:0) + H2O => H+ + stearate + diglyceride (1-16:0, 2-16:1) in the lipid particle. TAG lipase (1-16:0, 2-16:1, 3-18:0), lipid particle (EC 3.1.1.-, 3.1.1.3), encoded by LDH1 [Q6CM48_KLULA] or TGL4 [Q6CXK3_KLULA] or TGL3 [Q6CX94_KLULA] or TGL5 [YOR081C].
- triglyceride (1-16:0, 2-16:1, 3-18:1) + H2O => H+ + oleate + diglyceride (1-16:0, 2-16:1) in the lipid particle. TAG lipase (1-16:0, 2-16:1, 3-18:1), lipid particle (EC 3.1.1.-, 3.1.1.3), encoded by LDH1 [Q6CM48_KLULA] or TGL4 [Q6CXK3_KLULA] or TGL3 [Q6CX94_KLULA] or TGL5 [YOR081C].
- triglyceride (1-16:1, 2-16:1, 3-16:0) + H2O => H+ + palmitate + diglyceride (1-16:1, 2-16:1) in the lipid particle. TAG lipase (1-16:1, 2-16:1, 3-16:0), lipid particle (EC 3.1.1.-, 3.1.1.3), encoded by LDH1 [Q6CM48_KLULA] or TGL4 [Q6CXK3_KLULA] or TGL3 [Q6CX94_KLULA] or TGL5 [YOR081C].
- triglyceride (1-16:1, 2-16:1, 3-16:1) + H2O => H+ + palmitoleate + diglyceride (1-16:1, 2-16:1) in the lipid particle. TAG lipase (1-16:1, 2-16:1, 3-16:1), lipid particle (EC 3.1.1.-, 3.1.1.3), encoded by LDH1 [Q6CM48_KLULA] or TGL4 [Q6CXK3_KLULA] or TGL3 [Q6CX94_KLULA] or TGL5 [YOR081C].
- triglyceride (1-16:1, 2-16:1, 3-18:0) + H2O => H+ + stearate + diglyceride (1-16:1, 2-16:1) in the lipid particle. TAG lipase (1-16:1, 2-16:1, 3-18:0), lipid particle (EC 3.1.1.-, 3.1.1.3), encoded by LDH1 [Q6CM48_KLULA] or TGL4 [Q6CXK3_KLULA] or TGL3 [Q6CX94_KLULA] or TGL5 [YOR081C].
- triglyceride (1-16:1, 2-16:1, 3-18:1) + H2O => H+ + oleate + diglyceride (1-16:1, 2-16:1) in the lipid particle. TAG lipase (1-16:1, 2-16:1, 3-18:1), lipid particle (EC 3.1.1.-, 3.1.1.3), encoded by LDH1 [Q6CM48_KLULA] or TGL4 [Q6CXK3_KLULA] or TGL3 [Q6CX94_KLULA] or TGL5 [YOR081C].
- triglyceride (1-18:0, 2-16:1, 3-16:0) + H2O => H+ + palmitate + diglyceride (1-18:0, 2-16:1) in the lipid particle. TAG lipase (1-18:0, 2-16:1, 3-16:0), lipid particle (EC 3.1.1.-, 3.1.1.3), encoded by LDH1 [Q6CM48_KLULA] or TGL4 [Q6CXK3_KLULA] or TGL3 [Q6CX94_KLULA] or TGL5 [YOR081C].
- triglyceride (1-18:0, 2-16:1, 3-16:1) + H2O => H+ + palmitoleate + diglyceride (1-18:0, 2-16:1) in the lipid particle. TAG lipase (1-18:0, 2-16:1, 3-16:1), lipid particle (EC 3.1.1.-, 3.1.1.3), encoded by LDH1 [Q6CM48_KLULA] or TGL4 [Q6CXK3_KLULA] or TGL3 [Q6CX94_KLULA] or TGL5 [YOR081C].
- triglyceride (1-18:0, 2-16:1, 3-18:0) + H2O => H+ + stearate + diglyceride (1-18:0, 2-16:1) in the lipid particle. TAG lipase (1-18:0, 2-16:1, 3-18:0), lipid particle (EC 3.1.1.-, 3.1.1.3), encoded by LDH1 [Q6CM48_KLULA] or TGL4 [Q6CXK3_KLULA] or TGL3 [Q6CX94_KLULA] or TGL5 [YOR081C].
- triglyceride (1-18:0, 2-16:1, 3-18:1) + H2O => H+ + oleate + diglyceride (1-18:0, 2-16:1) in the lipid particle. TAG lipase (1-18:0, 2-16:1, 3-18:1), lipid particle (EC 3.1.1.-, 3.1.1.3), encoded by LDH1 [Q6CM48_KLULA] or TGL4 [Q6CXK3_KLULA] or TGL3 [Q6CX94_KLULA] or TGL5 [YOR081C].
- triglyceride (1-18:1, 2-16:1, 3-16:0) + H2O => H+ + palmitate + diglyceride (1-18:1, 2-16:1) in the lipid particle. TAG lipase (1-18:1, 2-16:1, 3-16:0), lipid particle (EC 3.1.1.-, 3.1.1.3), encoded by LDH1 [Q6CM48_KLULA] or TGL4 [Q6CXK3_KLULA] or TGL3 [Q6CX94_KLULA] or TGL5 [YOR081C].
- triglyceride (1-18:1, 2-16:1, 3-16:1) + H2O => H+ + palmitoleate + diglyceride (1-18:1, 2-16:1) in the lipid particle. TAG lipase (1-18:1, 2-16:1, 3-16:1), lipid particle (EC 3.1.1.-, 3.1.1.3), encoded by LDH1 [Q6CM48_KLULA] or TGL4 [Q6CXK3_KLULA] or TGL3 [Q6CX94_KLULA] or TGL5 [YOR081C].
- triglyceride (1-18:1, 2-16:1, 3-18:0) + H2O => H+ + stearate + diglyceride (1-18:1, 2-16:1) in the lipid particle. TAG lipase (1-18:1, 2-16:1, 3-18:0), lipid particle (EC 3.1.1.-, 3.1.1.3), encoded by LDH1 [Q6CM48_KLULA] or TGL4 [Q6CXK3_KLULA] or TGL3 [Q6CX94_KLULA] or TGL5 [YOR081C].
- triglyceride (1-18:1, 2-16:1, 3-18:1) + H2O => H+ + oleate + diglyceride (1-18:1, 2-16:1) in the lipid particle. TAG lipase (1-18:1, 2-16:1, 3-18:1), lipid particle (EC 3.1.1.-, 3.1.1.3), encoded by LDH1 [Q6CM48_KLULA] or TGL4 [Q6CXK3_KLULA] or TGL3 [Q6CX94_KLULA] or TGL5 [YOR081C].
- triglyceride (1-16:0, 2-18:1, 3-16:0) + H2O => H+ + palmitate + diglyceride (1-16:0, 2-18:1) in the lipid particle. TAG lipase (1-16:0, 2-18:1, 3-16:0), lipid particle (EC 3.1.1.-, 3.1.1.3), encoded by LDH1 [Q6CM48_KLULA] or TGL4 [Q6CXK3_KLULA] or TGL3 [Q6CX94_KLULA] or TGL5 [YOR081C].
- triglyceride (1-16:0, 2-18:1, 3-16:1) + H2O => H+ + palmitoleate + diglyceride (1-16:0, 2-18:1) in the lipid particle. TAG lipase (1-16:0, 2-18:1, 3-16:1), lipid particle (EC 3.1.1.-, 3.1.1.3), encoded by LDH1 [Q6CM48_KLULA] or TGL4 [Q6CXK3_KLULA] or TGL3 [Q6CX94_KLULA] or TGL5 [YOR081C].
- triglyceride (1-16:0, 2-18:1, 3-18:0) + H2O => H+ + stearate + diglyceride (1-16:0, 2-18:1) in the lipid particle. TAG lipase (1-16:0, 2-18:1, 3-18:0), lipid particle (EC 3.1.1.-, 3.1.1.3), encoded by LDH1 [Q6CM48_KLULA] or TGL4 [Q6CXK3_KLULA] or TGL3 [Q6CX94_KLULA] or TGL5 [YOR081C].
- triglyceride (1-16:0, 2-18:1, 3-18:1) + H2O => H+ + oleate + diglyceride (1-16:0, 2-18:1) in the lipid particle. TAG lipase (1-16:0, 2-18:1, 3-18:1), lipid particle (EC 3.1.1.-, 3.1.1.3), encoded by LDH1 [Q6CM48_KLULA] or TGL4 [Q6CXK3_KLULA] or TGL3 [Q6CX94_KLULA] or TGL5 [YOR081C].
- triglyceride (1-16:1, 2-18:1, 3-16:0) + H2O => H+ + palmitate + diglyceride (1-16:1, 2-18:1) in the lipid particle. TAG lipase (1-16:1, 2-18:1, 3-16:0), lipid particle (EC 3.1.1.-, 3.1.1.3), encoded by LDH1 [Q6CM48_KLULA] or TGL4 [Q6CXK3_KLULA] or TGL3 [Q6CX94_KLULA] or TGL5 [YOR081C].
- triglyceride (1-16:1, 2-18:1, 3-16:1) + H2O => H+ + palmitoleate + diglyceride (1-16:1, 2-18:1) in the lipid particle. TAG lipase (1-16:1, 2-18:1, 3-16:1), lipid particle (EC 3.1.1.-, 3.1.1.3), encoded by LDH1 [Q6CM48_KLULA] or TGL4 [Q6CXK3_KLULA] or TGL3 [Q6CX94_KLULA] or TGL5 [YOR081C].
- triglyceride (1-16:1, 2-18:1, 3-18:0) + H2O => H+ + stearate + diglyceride (1-16:1, 2-18:1) in the lipid particle. TAG lipase (1-16:1, 2-18:1, 3-18:0), lipid particle (EC 3.1.1.-, 3.1.1.3), encoded by LDH1 [Q6CM48_KLULA] or TGL4 [Q6CXK3_KLULA] or TGL3 [Q6CX94_KLULA] or TGL5 [YOR081C].
- triglyceride (1-16:1, 2-18:1, 3-18:1) + H2O => H+ + oleate + diglyceride (1-16:1, 2-18:1) in the lipid particle. TAG lipase (1-16:1, 2-18:1, 3-18:1), lipid particle (EC 3.1.1.-, 3.1.1.3), encoded by LDH1 [Q6CM48_KLULA] or TGL4 [Q6CXK3_KLULA] or TGL3 [Q6CX94_KLULA] or TGL5 [YOR081C].
- triglyceride (1-18:0, 2-18:1, 3-16:0) + H2O => H+ + palmitate + diglyceride (1-18:0, 2-18:1) in the lipid particle. TAG lipase (1-18:0, 2-18:1, 3-16:0), lipid particle (EC 3.1.1.-, 3.1.1.3), encoded by LDH1 [Q6CM48_KLULA] or TGL4 [Q6CXK3_KLULA] or TGL3 [Q6CX94_KLULA] or TGL5 [YOR081C].
- triglyceride (1-18:0, 2-18:1, 3-16:1) + H2O => H+ + palmitoleate + diglyceride (1-18:0, 2-18:1) in the lipid particle. TAG lipase (1-18:0, 2-18:1, 3-16:1), lipid particle (EC 3.1.1.-, 3.1.1.3), encoded by LDH1 [Q6CM48_KLULA] or TGL4 [Q6CXK3_KLULA] or TGL3 [Q6CX94_KLULA] or TGL5 [YOR081C].
- triglyceride (1-18:0, 2-18:1, 3-18:0) + H2O => H+ + stearate + diglyceride (1-18:0, 2-18:1) in the lipid particle. TAG lipase (1-18:0, 2-18:1, 3-18:0), lipid particle (EC 3.1.1.-, 3.1.1.3), encoded by LDH1 [Q6CM48_KLULA] or TGL4 [Q6CXK3_KLULA] or TGL3 [Q6CX94_KLULA] or TGL5 [YOR081C].
- triglyceride (1-18:0, 2-18:1, 3-18:1) + H2O => H+ + oleate + diglyceride (1-18:0, 2-18:1) in the lipid particle. TAG lipase (1-18:0, 2-18:1, 3-18:1), lipid particle (EC 3.1.1.-, 3.1.1.3), encoded by LDH1 [Q6CM48_KLULA] or TGL4 [Q6CXK3_KLULA] or TGL3 [Q6CX94_KLULA] or TGL5 [YOR081C].
- triglyceride (1-18:1, 2-18:1, 3-16:0) + H2O => H+ + palmitate + diglyceride (1-18:1, 2-18:1) in the lipid particle. TAG lipase (1-18:1, 2-18:1, 3-16:0), lipid particle (EC 3.1.1.-, 3.1.1.3), encoded by LDH1 [Q6CM48_KLULA] or TGL4 [Q6CXK3_KLULA] or TGL3 [Q6CX94_KLULA] or TGL5 [YOR081C].
- triglyceride (1-18:1, 2-18:1, 3-16:1) + H2O => H+ + palmitoleate + diglyceride (1-18:1, 2-18:1) in the lipid particle. TAG lipase (1-18:1, 2-18:1, 3-16:1), lipid particle (EC 3.1.1.-, 3.1.1.3), encoded by LDH1 [Q6CM48_KLULA] or TGL4 [Q6CXK3_KLULA] or TGL3 [Q6CX94_KLULA] or TGL5 [YOR081C].
- triglyceride (1-18:1, 2-18:1, 3-18:0) + H2O => H+ + stearate + diglyceride (1-18:1, 2-18:1) in the lipid particle. TAG lipase (1-18:1, 2-18:1, 3-18:0), lipid particle (EC 3.1.1.-, 3.1.1.3), encoded by LDH1 [Q6CM48_KLULA] or TGL4 [Q6CXK3_KLULA] or TGL3 [Q6CX94_KLULA] or TGL5 [YOR081C].
- triglyceride (1-18:1, 2-18:1, 3-18:1) + H2O => H+ + oleate + diglyceride (1-18:1, 2-18:1) in the lipid particle. TAG lipase (1-18:1, 2-18:1, 3-18:1), lipid particle (EC 3.1.1.-, 3.1.1.3), encoded by LDH1 [Q6CM48_KLULA] or TGL4 [Q6CXK3_KLULA] or TGL3 [Q6CX94_KLULA] or TGL5 [YOR081C].
- H2O + phosphatidylcholine (1-16:0, 2-16:1) => H+ + palmitoleate + 1-acylglycerophosphocholine (16:0) in the lipid particle. PC phospholipase A2 (1-16:0, 2-16:1), lipid particle (EC 3.1.1.3), encoded by TGL4 [Q6CXK3_KLULA].
- H2O + phosphatidylcholine (1-16:1, 2-16:1) => H+ + palmitoleate + 1-acylglycerophosphocholine (16:1) in the lipid particle. PC phospholipase A2 (1-16:1, 2-16:1), lipid particle (EC 3.1.1.3), encoded by TGL4 [Q6CXK3_KLULA].
- H2O + phosphatidylcholine (1-18:0, 2-16:1) => H+ + palmitoleate + 1-acylglycerophosphocholine (18:0) in the lipid particle. PC phospholipase A2 (1-18:0, 2-16:1), lipid particle (EC 3.1.1.3), encoded by TGL4 [Q6CXK3_KLULA].
- H2O + phosphatidylcholine (1-18:1, 2-16:1) => H+ + palmitoleate + 1-acylglycerophosphocholine (18:1) in the lipid particle. PC phospholipase A2 (1-18:1, 2-16:1), lipid particle (EC 3.1.1.3), encoded by TGL4 [Q6CXK3_KLULA].
- H2O + phosphatidylcholine (1-16:0, 2-18:1) => H+ + oleate + 1-acylglycerophosphocholine (16:0) in the lipid particle. PC phospholipase A2 (1-16:0, 2-18:1), lipid particle (EC 3.1.1.3), encoded by TGL4 [Q6CXK3_KLULA].
- H2O + phosphatidylcholine (1-16:1, 2-18:1) => H+ + oleate + 1-acylglycerophosphocholine (16:1) in the lipid particle. PC phospholipase A2 (1-16:1, 2-18:1), lipid particle (EC 3.1.1.3), encoded by TGL4 [Q6CXK3_KLULA].
- H2O + phosphatidylcholine (1-18:0, 2-18:1) => H+ + oleate + 1-acylglycerophosphocholine (18:0) in the lipid particle. PC phospholipase A2 (1-18:0, 2-18:1), lipid particle (EC 3.1.1.3), encoded by TGL4 [Q6CXK3_KLULA].
- H2O + phosphatidylcholine (1-18:1, 2-18:1) => H+ + oleate + 1-acylglycerophosphocholine (18:1) in the lipid particle. PC phospholipase A2 (1-18:1, 2-18:1), lipid particle (EC 3.1.1.3), encoded by TGL4 [Q6CXK3_KLULA].
- H2O + phosphatidylethanolamine (1-16:0, 2-16:1) => H+ + palmitoleate + 1-acylglycerophosphoethanolamine (16:0) in the lipid particle. PE phospholipase A2 (1-16:0, 2-16:1), lipid particle (EC 3.1.1.3), encoded by TGL4 [Q6CXK3_KLULA].
- H2O + phosphatidylethanolamine (1-16:1, 2-16:1) => H+ + palmitoleate + 1-acylglycerophosphoethanolamine (16:1) in the lipid particle. PE phospholipase A2 (1-16:1, 2-16:1), lipid particle (EC 3.1.1.3), encoded by TGL4 [Q6CXK3_KLULA].
- H2O + phosphatidylethanolamine (1-18:0, 2-16:1) => H+ + palmitoleate + 1-acylglycerophosphoethanolamine (18:0) in the lipid particle. PE phospholipase A2 (1-18:0, 2-16:1), lipid particle (EC 3.1.1.3), encoded by TGL4 [Q6CXK3_KLULA].
- H2O + phosphatidylethanolamine (1-18:1, 2-16:1) => H+ + palmitoleate + 1-acylglycerophosphoethanolamine (18:1) in the lipid particle. PE phospholipase A2 (1-18:1, 2-16:1), lipid particle (EC 3.1.1.3), encoded by TGL4 [Q6CXK3_KLULA].
- H2O + phosphatidylethanolamine (1-16:0, 2-18:1) => H+ + oleate + 1-acylglycerophosphoethanolamine (16:0) in the lipid particle. PE phospholipase A2 (1-16:0, 2-18:1), lipid particle (EC 3.1.1.3), encoded by TGL4 [Q6CXK3_KLULA].
- H2O + phosphatidylethanolamine (1-16:1, 2-18:1) => H+ + oleate + 1-acylglycerophosphoethanolamine (16:1) in the lipid particle. PE phospholipase A2 (1-16:1, 2-18:1), lipid particle (EC 3.1.1.3), encoded by TGL4 [Q6CXK3_KLULA].
- H2O + phosphatidylethanolamine (1-18:0, 2-18:1) => H+ + oleate + 1-acylglycerophosphoethanolamine (18:0) in the lipid particle. PE phospholipase A2 (1-18:0, 2-18:1), lipid particle (EC 3.1.1.3), encoded by TGL4 [Q6CXK3_KLULA].
- H2O + phosphatidylethanolamine (1-18:1, 2-18:1) => H+ + oleate + 1-acylglycerophosphoethanolamine (18:1) in the lipid particle. PE phospholipase A2 (1-18:1, 2-18:1), lipid particle (EC 3.1.1.3), encoded by TGL4 [Q6CXK3_KLULA].